DTTP biosynthesis in Virgibacillus profundi

Class: Pyrimidine metabolism. Proteins placed by automatic annotation (unreviewed entries).

Member: thymidylate synthase (EC 2.1.1.45). Genes: thyA (CIL05_11330, A0A2A2ICZ3), thyA (CIL05_07770, A0A2A2IGU0)
  dUMP + (6R)-5,10-methylene-5,6,7,8-tetrahydrofolate = 7,8-dihydrofolate + dTMP [RHEA:12104]
